Glycolysis in Akanthomyces lecanii

Class: Carbohydrate degradation. Proteins placed by automatic annotation (unreviewed entries).

Sub-pathway: D-glyceraldehyde 3-phosphate and glycerone phosphate from D-glucose
Step 1 of 4: hexokinase (EC 2.7.1.1). Genes: LLEC1_07236 (A0A179IGT2)
  a D-hexose + ATP = a D-hexose 6-phosphate + ADP + H(+) [RHEA:22740]
  D-fructose + ATP = D-fructose 6-phosphate + ADP + H(+) [RHEA:16125]
Step 2 of 4: glucose-6-phosphate isomerase (EC 5.3.1.9). Genes: pgi (LLEC1_06426, A0A179IL09)
  alpha-D-glucose 6-phosphate = beta-D-fructose 6-phosphate [RHEA:11816]
Step 3 of 4: 6-phosphofructokinase (EC 2.7.1.11). Genes: LLEC1_06017 (A0A179IG75)
  beta-D-fructose 6-phosphate + ATP = beta-D-fructose 1,6-bisphosphate + ADP + H(+) [RHEA:16109]
Step 4 of 4: fructose-bisphosphate aldolase (EC 4.1.2.13). Genes: LLEC1_00396 (A0A179I7L8)
  beta-D-fructose 1,6-bisphosphate = D-glyceraldehyde 3-phosphate + dihydroxyacetone phosphate [RHEA:14729]

Sub-pathway: D-glyceraldehyde 3-phosphate from glycerone phosphate
Step 1 of 1: triose-phosphate isomerase (EC 5.3.1.1). Genes: LLEC1_03644 (A0A179IKP0)
  D-glyceraldehyde 3-phosphate = dihydroxyacetone phosphate [RHEA:18585]

Sub-pathway: pyruvate from D-glyceraldehyde 3-phosphate
Step 1 of 5: glyceraldehyde-3-phosphate dehydrogenase (phosphorylating) (EC 1.2.1.12); glyceraldehyde-3-phosphate dehydrogenase (NAD(P)(+)) (phosphorylating) (EC 1.2.1.59). Genes: LLEC1_02483 (A0A179IBR5)
  D-glyceraldehyde 3-phosphate + phosphate + NAD(+) = (2R)-3-phospho-glyceroyl phosphate + NADH + H(+) [RHEA:10300]
Step 3 of 5: phosphoglycerate mutase (2,3-diphosphoglycerate-dependent) (EC 5.4.2.11); phosphoglycerate mutase (2,3-diphosphoglycerate-independent) (EC 5.4.2.12). Genes: LLEC1_03851 (A0A179I2E5)
  (2R)-2-phosphoglycerate = (2R)-3-phosphoglycerate [RHEA:15901]
Step 4 of 5: phosphopyruvate hydratase (EC 4.2.1.11). Genes: LLEC1_02784 (A0A179I4E3)
  (2R)-2-phosphoglycerate = phosphoenolpyruvate + H2O [RHEA:10164]
Step 5 of 5: pyruvate kinase (EC 2.7.1.40). Genes: LLEC1_03051 (A0A179I370)
  pyruvate + ATP = phosphoenolpyruvate + ADP + H(+) [RHEA:18157]

Not placed at a step:
Other members. Genes: LLEC1_00047 (A0A179I3J3), LLEC1_04252 (A0A179I3Q0), LLEC1_03798 (A0A179IDV8), LLEC1_07480 (A0A179IJ87)
